Thymidylate biosynthesis in Adhaeribacter radiodurans KUDC8001

Genome GCF_014075995.1 (Bacteroidota); 3 of 7 orthologous groups present.

- Dcd, dCTP deaminase (COG0717; EC 3.5.4.13): HUW48_RS13540 (WP_182416178.1, 178 aa)
  dCTP + H2O + H(+) = dUTP + NH4(+)
- Dut, dUTP pyrophosphatase (dUTPase) (COG0756; EC 3.6.1.23): HUW48_RS19995 (WP_182412627.1, 144 aa)
  dUTP + H2O = dUMP + diphosphate + H(+)
- ThyA, Thymidylate synthase (COG0207; EC 2.1.1.45): HUW48_RS09850 (WP_182415505.1, 264 aa)
  dUMP + (6R)-5,10-methylene-5,6,7,8-tetrahydrofolate = 7,8-dihydrofolate + dTMP
Not found in this genome: NrdD (COG1328), Dut2 (COG4508), ThyX (COG1351), Tmk (COG0125)
